Histidine metabolism in Mesorhizobium loti NZP2037
Subsystem of AGORA2 Mesorhizobium loti NZP2037, a genome-scale metabolic model of Mesorhizobium loti NZP2037, version 2.01. It holds 18 reactions and 36 genes.
Reactions are grouped by the subsystem they have in other AGORA2 strains.

1. ATP phosphoribosyltransferase, EC 2.4.2.17
   ATP + 5-Phospho-alpha-D-ribose 1-diphosphate => Diphosphate + 1-(5-Phosphoribosyl)-ATP  (cytoplasm)
   Genes: 935546.3.3470_1.peg or 935546.3.3471_2.peg

2. phosphoribosyl-ATP pyrophosphatase, EC 3.6.1.31
   Water + 1-(5-Phosphoribosyl)-ATP => proton + Diphosphate + 1-(5-Phosphoribosyl)-AMP  (cytoplasm)
   Genes: 935546.3.5979_4.peg

3. phosphoribosyl-AMP cyclohydrolase, EC 3.5.4.19
   Water + 1-(5-Phosphoribosyl)-AMP => 1-(5-Phosphoribosyl)-5-[(5-phosphoribosylamino)methylideneamino]imidazole-4-carboxamide  (cytoplasm)
   Genes: 935546.3.2063_5.peg

4. 1-(5-phosphoribosyl)-5-[(5-phosphoribosylamino)methylideneamino)imidazole-4-carboxamide isomerase, EC 5.3.1.16
   1-(5-Phosphoribosyl)-5-[(5-phosphoribosylamino)methylideneamino]imidazole-4-carboxamide <=> 5-[(5-phospho-1-deoxyribulos-1-ylamino)methylideneamino]-1-(5-phosphoribosyl)imidazole-4-carboxamide  (cytoplasm)
   Genes: 935546.3.5976_6.peg

5. Imidazole-glycerol-3-phosphate synthase, EC 2.4.2.-
   L-glutamine + 5-[(5-phospho-1-deoxyribulos-1-ylamino)methylideneamino]-1-(5-phosphoribosyl)imidazole-4-carboxamide => 5-Amino-1-(5-Phospho-D-ribosyl)imidazole-4-carboxamide + D-erythro-1-(Imidazol-4-yl)glycerol 3-phosphate + L-glutamate + proton  (cytoplasm)
   Genes: 935546.3.5975_7.peg

6. imidazoleglycerol-phosphate dehydratase, EC 4.2.1.19
   D-erythro-1-(Imidazol-4-yl)glycerol 3-phosphate => Water + 3-(Imidazol-4-yl)-2-oxopropyl phosphate  (cytoplasm)
   Genes: 935546.3.5973_8.peg

7. Histidinol-phosphate aminotransferase (EC 2.6.1.9)
   2-Oxoglutarate + L-Histidinol phosphate <=> L-glutamate + 3-(Imidazol-4-yl)-2-oxopropyl phosphate  (cytoplasm)
   Genes: 935546.3.220_9.peg or 935546.3.6578_9.peg

8. Nforglu[c] amidohydrolase, EC 3.5.1.68
   Water + N-Formyl-L-glutamate <=> Formate + L-glutamate  (cytoplasm)
   Genes: A9174_RS25775 or A9174_RS09690 or A9174_RS24360

9. histidinol-phosphatase, EC 3.1.3.15
   Water + L-Histidinol phosphate => L-Histidinol + hydrogenphosphate  (cytoplasm)
   Genes: 935546.3.3968_14.peg or 935546.3.4455_12.peg

10. histidinol dehydrogenase, EC 1.1.1.23
   Water + L-Histidinol + 2 Nicotinamide adenine dinucleotide => 3 proton + L-histidine + 2 Nicotinamide adenine dinucleotide - reduced  (cytoplasm)
   Genes: 935546.3.237_15.peg or 935546.3.3827_15.peg

11. Histidase, EC 4.3.1.3
   L-histidine => Ammonium + Urocanate  (cytoplasm)
   Genes: A9174_RS25780 or A9174_RS24185

12. Urocanase, EC 4.2.1.49
   Water + Urocanate => 4-Imidazolone-5-propanoate  (cytoplasm)
   Genes: A9174_RS25765

13. Imidazolonepropionase, EC 3.5.2.7
   4-Imidazolone-5-propanoate + Water => N-Formimidoyl-L-glutamate + proton  (cytoplasm)
   Genes: A9174_RS25785

14. N-Formimino-L-glutamate iminohydrolase, EC 3.5.3.8
   N-Formimidoyl-L-glutamate + Water + proton <=> N-Formyl-L-glutamate + Ammonium  (cytoplasm)
   Genes: A9174_RS25790

15. L-histidinol:NAD+ oxidoreductase
   L-Histidinol + Nicotinamide adenine dinucleotide <=> proton + L-Histidinal + Nicotinamide adenine dinucleotide - reduced  (cytoplasm)
   Genes: A9174_RS30060 or A9174_RS12660

16. L-histidinal:NAD+ oxidoreductase
   Water + L-Histidinal + Nicotinamide adenine dinucleotide => 2 proton + L-histidine + Nicotinamide adenine dinucleotide - reduced  (cytoplasm)
   Genes: A9174_RS12660 or A9174_RS30060

17. Imidazole Acetaldeyde Dehydrogenase, EC 1.2.1.3
   Water + imidazole-4-acetaldehyde + Nicotinamide adenine dinucleotide => 2 proton + imidazol-4-ylacetate + Nicotinamide adenine dinucleotide - reduced  (cytoplasm)
   Genes: A9174_RS05430 or A9174_RS32180 or A9174_RS31735 or A9174_RS03400 or A9174_RS13805 or A9174_RS09560 or A9174_RS13305 or A9174_RS30440 or A9174_RS05940 or A9174_RS35335 or A9174_RS15965 or A9174_RS15570

18. iad[c] amidohydrolase, EC 3.5.1.4
   Water + Indole-3-acetamide => indole-3-acetate + Ammonium  (cytoplasm)
   Genes: A9174_RS08240